Organism: Coccomyxa subellipsoidea C-169
Source: CsubellipsoideaCyc 1.0 (computationally predicted pathway/genome database)

Reactions in order:
1. H+ + H2O + cytidine => uridine + ammonium (EC 3.5.4.5)
   enzyme: cytidine deaminase, encoded by 37578; evidence: computational
2. uridine + ATP => H+ + UMP + ADP (EC 2.7.1.48)
   enzyme: uridine kinase, encoded by 64468, 31146, 49381; evidence: computational
3. cytidine + ATP => CMP + ADP + H+ (EC 2.7.1.213)
   no enzyme is linked to this step in the database

Genes (4): 37578, 64468, 31146, 49381

Pathway name: pyrimidine ribonucleosides salvage I

Identifier: PWY-7193
Pathway class: Pyrimidine Nucleotide Salvage
Linked pathways: UMP -> UTP and CTP de novo biosynthesis; CMP -> CMP phosphorylation
Evidence: computational

Summary:
Supporting evidence for this pathway in Coccomyxa subellipsoidea C-169: This pathway is on the list of Accept-If-Predicted Pathways, which includes pathways that are present widely throughout the plant kingdom. 

Summary from MetaCyc:

General Background

The essential ribonucleoside triphosphates (UTP and CTP) can be synthesized either de novo (see superpathway of pyrimidine ribonucleotides de novo biosynthesis) or by utilizing free pyrimidine bases (uracil and cytosine) or their nucleosides (uridine and cytidine) by importing them from the environment. Both free bases and nucleosides can be imported into the cell by specialized transporters [PMID 8982282, 22616996, 22857534]. On the other hand, nucleotides (which are phosphorylated) can not be imported due to their negative charge, and thus can not be salvaged from the environment.

Salvage is very important for many types of organisms and cells. Studies with the plant Arabidopsis thaliana showed that uracil salvage is necessary for early development [PMID 19563437] and that uridine salvage plays a crucial role in photoassimilate allocation and partioning [PMID 21828290]. The inability to salvage uracil caused a light-dependent dramatic pale-green to albino phenotype, dwarfism and the inability to produce viable progeny in loss-of-function mutants [PMID 19563437]. In mammals it is generally accepted that only the liver and kidney maintain de novo pyrimidine and purine synthesis, and supply other tissues and organs, including the brain, with pyrimidine nucleosides (mainly uridine) and purine nucleosides and bases for nucleotide synthesis [PMID 11782482, 15772079, 16769123]. 

Any of the pyrimidine bases and pyrimidine nucleosides can in theory serve as a total source of pyrimidine for ribonucleoside triphosphates biosynthesis (and subsequently for deoxyribonucleoside triphosphates synthesis). It is well documented that yeast prefer to salvage nucleobases, while animals prefer the salvage of nucleosides.

About This Pathway

The key enzyme in this salvage pathway is uridine-cytidine kinase (also known as uridine kinase, EC 2.7.1.48). This enzyme catalyzes the phosphorylation of the nucleosides uridine and cytidine to their monophosphate forms.

The enzyme is found in archaea, bacteria, fungi, plants and animals, although some differences exists among the enzymes. For example, the enzyme from Escherichia coli prefers GTP as the phosphate donor [PMID 211379], while the mammalian enzyme prefers ATP. The enzymes from Arabidopsis thaliana are dual-domain proteins, with the second domain resembling EC 2.4.2.9, uracil phosphoribosyltransferase, although they were shown to lack such activity [PMID 19563437].

Another enzyme that participates in the salvage of nucleosides is cytidine deaminase (EC 3.5.4.5). It has been shown in Escherichia coli that exogenously supplied cytidine is not directly converted to CMP. Instead, a very active cytidine deaminase converts it rapidly to uridine, which is phosphorylated to UMP, and eventually converted to UTP and CTP. However, exogenously supplied cytidine will be phosphorylated to CMP if cytidine deaminase is blocked by mutation.

This pathway was shown to be the exclusive pyrimidine ribonucleoside salvage pathway operating in potato tubers [PMID 12244448].
